EMBL GEMs Flavobacterium degerlachei DSM 15718: Valine, leucine and isoleucine degradation
Organism: Flavobacterium degerlachei DSM 15718
5 reactions and 3 genes.
The model file names no subsystems; reactions are grouped by the subsystem or pathway that their identifiers have in BiGG, VMH, KEGG or MetaCyc, so a group may be only a fragment of its pathway.

- H2O + 2-Methylprop-2-enoyl-CoA -> (S)-3-Hydroxyisobutyryl-CoA in the cytosol. 3-hydroxyacyl-CoA dehydratase (3-hydroxyisobutyryl-CoA) (mitochondria) (EC 4.2.1.17), no gene assigned.
- H2O + Trans-2-Methylbut-2-enoyl-CoA <-> (S)-3-Hydroxy-2-methylbutyryl-CoA in the cytosol. 2 Methylprop 2 enoyl CoA  2 Methylbut 2 enoyl CoA (EC 4.2.1.17), encoded by WP_091433911.1.
- NAD+ + (S)-3-Hydroxy-2-methylbutyryl-CoA <-> H+ + NADH + 2-Methyl-3-acetoacetyl-CoA in the cytosol. 3 hydroxyacyl CoA dehydrogenase  2 Methylacetoacetyl CoA (EC 1.1.1.35), encoded by WP_091429302.1.
- CoA + 2-Methyl-3-acetoacetyl-CoA -> Acetyl-CoA + Propanoyl-CoA in the cytosol. 2-Methylacetyl-CoA thiolase (EC 2.3.1.9), encoded by WP_007138927.1.
- (S)-3-Methyl-2-oxopentanoate + CoA + NAD+ -> CO2 + NADH + 2-Methylbutanoyl-CoA in the cytosol. 2-oxoisovalerate dehydrogenase (acylating; 3-methyl-2-oxopentanoate) (EC 1.2.1.25), no gene assigned.